MapMan bin: Carbohydrate metabolism > mannose metabolism
Species: Daucus carota
Database: MapMan bin assignment (PLAZA 5.0)
Identifier: 3.6
Parent bin: Carbohydrate metabolism
Child terms with annotated genes: Carbohydrate metabolism > mannose metabolism > phosphomannose isomerase (PMI) (2); Carbohydrate metabolism > mannose metabolism > phosphomannomutase (2); Carbohydrate metabolism > mannose metabolism > aldose 6-phosphate reductase (2); Carbohydrate metabolism > mannose metabolism > phosphosugar phosphatase (3)

Carbohydrate metabolism > mannose metabolism > phosphomannose isomerase (PMI) (2):
DCAR_017188 DCAR_023602

Carbohydrate metabolism > mannose metabolism > phosphomannomutase (2):
DCAR_006435, DCAR_026782

Carbohydrate metabolism > mannose metabolism > aldose 6-phosphate reductase (2):
DCAR_022921, DCAR_022919

Carbohydrate metabolism > mannose metabolism > phosphosugar phosphatase (3):
- DCAR_005599
- DCAR_008302
- DCAR_025020
